Integrated stress response (ISR) signaling pathway - Enterococcus rotai
KEGG pathway erx04156
Organism: Enterococcus rotai (Prokaryotes > Bacteria > Bacilli > Enterococcus)
The steps and any description are KEGG's general ones. This genome's genes are matched to them by orthology.
Only part of this genome's gene assignments is listed here.
Class: Cellular Processes > Cell growth and death

Genes
groEL (ATZ35_15980): chaperonin GroEL [K04077; EC 5.6.1.7]
